Organism: Zopfia rhizophila CBS 207.26. Proteins placed by automatic annotation (unreviewed entries).

Sub-pathway: L-valine from pyruvate
Step 1 of 4: acetolactate synthase (EC 2.2.1.6). Genes: K469DRAFT_695140 (A0A6A6DMG3)
  2 pyruvate + H(+) = (2S)-2-acetolactate + CO2 [RHEA:25249]
Step 2 of 4: ketol-acid reductoisomerase (NADP(+)) (EC 1.1.1.86); ketol-acid reductoisomerase [NAD(P)(+)] (EC 1.1.1.383). Genes: K469DRAFT_712261 (A0A6A6ERU3)
  (2R)-2,3-dihydroxy-3-methylbutanoate + NADP(+) = (2S)-2-acetolactate + NADPH + H(+) [RHEA:22068]
  (2R,3R)-2,3-dihydroxy-3-methylpentanoate + NADP(+) = (S)-2-ethyl-2-hydroxy-3-oxobutanoate + NADPH + H(+) [RHEA:13493]
Step 3 of 4: dihydroxy-acid dehydratase (EC 4.2.1.9). Genes: K469DRAFT_639030 (A0A6A6DR59), K469DRAFT_706617 (A0A6A6E416)
  (2R)-2,3-dihydroxy-3-methylbutanoate = 3-methyl-2-oxobutanoate + H2O [RHEA:24809]
  (2R,3R)-2,3-dihydroxy-3-methylpentanoate = (S)-3-methyl-2-oxopentanoate + H2O [RHEA:27694]

Not placed at a step:
Other members. Genes: K469DRAFT_676212 (A0A6A6DI10), K469DRAFT_635639 (A0A6A6DTX0)

Pathway: L-valine biosynthesis (amino-acid biosynthesis) in Zopfia rhizophila CBS 207.26.
